Butanoate metabolism - Citrobacter werkmanii
KEGG pathway cwe00650
Organism: Citrobacter werkmanii (Prokaryotes > Bacteria > Enterobacteria > Citrobacter)
Genes are placed on KEGG's reference pathway by orthology. The organism may not use every step.
Class: Metabolism > Carbohydrate metabolism

## GABA (gamma-Aminobutyrate) shunt (module M00027, partly present)
(1) L-Glutamate => 4-Aminobutanoate. Reaction R00261. No gene is listed for this step.
(2) 4-Aminobutanoate <=> Succinate semialdehyde. 4-Aminobutanoate + 2-Oxoglutarate <=> Succinate semialdehyde + L-Glutamate (R01648, EC 2.6.1.19). Catalysed by 4-aminobutyrate aminotransferase: CO701_11210; 4-aminobutyrate aminotransferase / (S)-3-amino-2-methylpropionate transaminase / 5-aminovalerate transaminase: CO701_04170.
(3) Succinate semialdehyde => Succinate. Succinate semialdehyde + NAD+ + H2O <=> Succinate + NADH + H+ (R00713, EC 1.2.1.16, 1.2.1.24). Catalysed by succinate-semialdehyde dehydrogenase / glutarate-semialdehyde dehydrogenase: CO701_04175; succinate-semialdehyde dehydrogenase: CO701_10585. Alternatively: Succinate semialdehyde + NADP+ + H2O <=> Succinate + NADPH + H+ (R00714, EC 1.2.1.16, 1.2.1.79). Catalysed by succinate-semialdehyde dehydrogenase / glutarate-semialdehyde dehydrogenase: CO701_04175; succinate-semialdehyde dehydrogenase: CO701_10585.

## Further reactions
* Acetyl-CoA <=> Acetoacetyl-CoA. 2 Acetyl-CoA <=> CoA + Acetoacetyl-CoA (R00238, EC 2.3.1.9). Catalysed by acetyl-CoA C-acetyltransferase: CO701_03065, CO701_10365, CO701_06705.
* Acetoacetate <=> (R)-3-Hydroxybutanoate. (R)-3-Hydroxybutanoate + NAD+ <=> Acetoacetate + NADH + H+ (R01361, EC 1.1.1.30). Catalysed by 3-hydroxybutyrate dehydrogenase: CO701_10350.
* Acetoacetate <=> Acetoacetyl-CoA. Succinyl-CoA + Acetoacetate <=> Succinate + Acetoacetyl-CoA (R00410, EC 2.8.3.5). Catalysed by 3-oxoacid CoA-transferase subunit A: CO701_10375; 3-oxoacid CoA-transferase subunit B: CO701_10370.
* Acetoacetyl-CoA <=> Acetoacetate. Acetoacetyl-CoA + Acetate <=> Acetoacetate + Acetyl-CoA (R01359, EC 2.8.3.8). Catalysed by acetate CoA/acetoacetate CoA-transferase alpha subunit: CO701_06720; acetate CoA/acetoacetate CoA-transferase beta subunit: CO701_06715; acetate CoA-transferase: CO701_11470.
* Succinate <=> Fumarate. Quinone + Succinate <=> Hydroquinone + Fumarate (R02164, EC 1.3.5.1). Catalysed by succinate dehydrogenase flavoprotein subunit: CO701_15240; succinate dehydrogenase iron-sulfur subunit: sdhB (CO701_15235); succinate dehydrogenase cytochrome b subunit: sdhC (CO701_15250); succinate dehydrogenase membrane anchor subunit: sdhD (CO701_15245); succinate dehydrogenase flavoprotein subunit: CO701_19700; succinate dehydrogenase iron-sulfur subunit: CO701_19705; succinate dehydrogenase subunit C: CO701_19710; succinate dehydrogenase subunit D: CO701_19715.
* Pyruvate => Acetyl-CoA. Acetyl-CoA + Formate <=> CoA + Pyruvate (R00212, EC 2.3.1.54). Catalysed by formate C-acetyltransferase: pflB (CO701_00880), pflB (CO701_14340).
* Pyruvate => (S)-2-Acetolactate. (S)-2-Acetolactate + CO2 <=> 2 Pyruvate (R00226, EC 2.2.1.6). Catalysed by acetolactate synthase I/II/III large subunit: CO701_18020, ilvB (CO701_22280), CO701_21895; acetolactate synthase I/III small subunit: CO701_18015, CO701_22285; acetolactate synthase II small subunit: CO701_21890.
* Pyruvate => Acetyl-CoA. 2 Reduced ferredoxin + Acetyl-CoA + CO2 + 2 H+ <=> 2 Oxidized ferredoxin + Pyruvate + CoA (R01196, EC 1.2.7.1). Catalysed by pyruvate-ferredoxin/flavodoxin oxidoreductase: nifJ (CO701_09670).
* Butanal => Butanoyl-CoA. Butanal + CoA + NAD+ <=> Butanoyl-CoA + NADH + H+ (R01172, EC 1.2.1.10). Catalysed by acetaldehyde dehydrogenase / alcohol dehydrogenase: CO701_08865; acetaldehyde dehydrogenase: CO701_16975.
* Butanoyl-CoA <=> Butanoic acid. Butanoyl-CoA + Acetate <=> Butanoic acid + Acetyl-CoA (R01179, EC 2.8.3.8). Catalysed by acetate CoA/acetoacetate CoA-transferase alpha subunit: CO701_06720; acetate CoA/acetoacetate CoA-transferase beta subunit: CO701_06715; acetate CoA-transferase: CO701_11470.
* Crotonoyl-CoA <=> (S)-3-Hydroxybutanoyl-CoA. (S)-3-Hydroxybutanoyl-CoA <=> Crotonoyl-CoA + H2O (R03026, EC 4.2.1.17). Catalysed by 3-hydroxyacyl-CoA dehydrogenase / enoyl-CoA hydratase / 3-hydroxybutyryl-CoA epimerase: fadJ (CO701_06215); 3-hydroxyacyl-CoA dehydrogenase / enoyl-CoA hydratase / 3-hydroxybutyryl-CoA epimerase / enoyl-CoA isomerase: fadB (CO701_21545).
* (S)-3-Hydroxybutanoyl-CoA <=> Acetoacetyl-CoA. (S)-3-Hydroxybutanoyl-CoA + NAD+ <=> Acetoacetyl-CoA + NADH + H+ (R01975, EC 1.1.1.35). Catalysed by 3-hydroxyacyl-CoA dehydrogenase / enoyl-CoA hydratase / 3-hydroxybutyryl-CoA epimerase: fadJ; 3-hydroxyacyl-CoA dehydrogenase / enoyl-CoA hydratase / 3-hydroxybutyryl-CoA epimerase / enoyl-CoA isomerase: fadB.
* (S)-3-Hydroxybutanoyl-CoA <=> Acetoacetyl-CoA. (S)-3-Hydroxybutanoyl-CoA + NADP+ <=> Acetoacetyl-CoA + NADPH + H+ (R01976, EC 1.1.1.157). Catalysed by 3-hydroxybutyryl-CoA dehydrogenase: CO701_10360.
* (S)-3-Hydroxybutanoyl-CoA <=> (R)-3-Hydroxybutanoyl-CoA (R03276, EC 5.1.2.3). Catalysed by 3-hydroxyacyl-CoA dehydrogenase / enoyl-CoA hydratase / 3-hydroxybutyryl-CoA epimerase: fadJ; 3-hydroxyacyl-CoA dehydrogenase / enoyl-CoA hydratase / 3-hydroxybutyryl-CoA epimerase / enoyl-CoA isomerase: fadB.
* 4-Hydroxybutanoic acid <=> Succinate semialdehyde. 4-Hydroxybutanoic acid + NAD+ <=> Succinate semialdehyde + NADH + H+ (R01644, EC 1.1.1.61). Catalysed by 4-hydroxybutyrate dehydrogenase / sulfolactaldehyde 3-reductase: CO701_21335.
